UDP-alpha-D-glucuronate biosynthesis in Telmatocola sphagniphila

Class: Nucleotide-sugar biosynthesis. Proteins placed by automatic annotation (unreviewed entries).

Sub-pathway: UDP-alpha-D-glucuronate from UDP-alpha-D-glucose
Step 1 of 1: UDP-glucose 6-dehydrogenase (EC 1.1.1.22). Genes: KIH39_24230 (A0A8E6B7D1)
  UDP-alpha-D-glucose + 2 NAD(+) + H2O = UDP-alpha-D-glucuronate + 2 NADH + 3 H(+) [RHEA:23596]
